AGORA2 Lachnospiraceae nov ERR1022274: genome-scale metabolic model of Lachnospiraceae nov ERR1022274 (version 2.01)
AGORA2 reconstructs the metabolism of human-associated microbes: drafts from KBase/ModelSEED refined with the DEMETER pipeline (Heinken et al. 2023, PMID 36658342).

The model has 1031 reactions, 954 metabolites and 719 genes. Metabolites by compartment: cytoplasm 840, extracellular 114.
Reactions are grouped by the subsystem they have in other AGORA2 strains.

Subsystems (reactions, genes):
- Glycerophospholipid metabolism: 166, 24
- Exchange/demand reaction: 123, 116
- Transport, extracellular: 120, 124
- Fatty acid synthesis: 77, 7
- Nucleotide interconversion: 36, 26
- Cell wall biosynthesis: 29, 20
- Vitamin B12 metabolism: 24, 15
- Glycolysis/gluconeogenesis: 23, 31
- Pyrimidine synthesis: 23, 22
- Folate metabolism: 21, 15
- Pyruvate metabolism: 20, 24
- Valine, leucine, and isoleucine metabolism: 19, 13
- Pentose phosphate pathway: 19, 32
- Peptide metabolism: 18, 4
- Starch and sucrose metabolism: 17, 10
- Glycine, serine, alanine, and threonine metabolism: 15, 15
- Arginine and proline metabolism: 14, 17
- Terpenoid backbone biosynthesis: 14, 11
- Aminosugar metabolism: 13, 17
- Methionine and cysteine metabolism: 13, 17
- Ubiquinone and other terpenoid-quinone biosynthesis: 13, 0
- Pentose and glucuronate interconversions: 12, 13
- Purine synthesis: 11, 10
- Histidine metabolism: 11, 11
- Phenylalanine metabolism: 10, 11
- Citric acid cycle: 10, 8
- NAD metabolism: 10, 7
- Purine catabolism: 8, 5
- CoA synthesis: 8, 8
- Alanine and aspartate metabolism: 8, 11
- Tryptophan metabolism: 8, 7
- Vitamin B6 metabolism: 7, 6
- Lysine metabolism: 6, 5
- Urea cycle: 6, 5
- Respiration: 6, 10
- Pyrimidine catabolism: 6, 5
- Thiamine metabolism: 6, 9
- Plant polysaccharide degradation: 5, 7
- Heme synthesis: 5, 5
- Glyoxylate and dicarboxylate metabolism: 5, 8
- Glutamate metabolism: 5, 9
- Nucleotide salvage pathway: 4, 3
- Cholesterol metabolism: 4, 3
- Fructose and mannose metabolism: 4, 9
- Galactose metabolism: 4, 9
- Inositol phosphate metabolism: 4, 2
- Unassigned: 4, 4
- Beta-alanine metabolism: 3, 1
- Butanoate metabolism: 3, 3
- Vitamin B2 metabolism: 3, 5
- Propanoate metabolism: 3, 3
- Tyrosine metabolism: 3, 6
- Fatty acid oxidation: 2, 3
- Glutathione metabolism: 2, 4
- Nucleotide sugar metabolism: 2, 3
- tRNA Charging: 2, 2
- Methane metabolism: 1, 2
- Phosphonate and phosphinate metabolism: 1, 1
- Biotin metabolism: 1, 3
- Benzoate degradation: 1, 1
- Tetrahydrobiopterin metabolism: 1, 1
- Miscellaneous: 1, 1
- Squalene and cholesterol synthesis: 1, 1
- Aminophosphonate metabolism: 1, 1
- Oxidative phosphorylation: 1, 2
- Selenoamino acid metabolism: 1, 1
- Lipopolysaccharide biosynthesis: 1, 1
- ROS detoxification: 1, 2
- Sulfur metabolism: 1, 2
- Reactions with no subsystem: 1, 0